RNA biosynthesis > transcriptional regulation > transcription factor (NAC)
Punica granatum, MapMan bin assignment (PLAZA 5.0)

Identifier: 15.5.17
Parent bin: RNA biosynthesis > transcriptional regulation

Genes assigned to this bin (103):
- PGR004G0194
- PGR004G1365
- PGR004G1557
- PGR004G1611
- PGR004G2042
- PGR004G2371
- PGR004G2826
- PGR031G0073
- PGR031G0100
- PGR031G0199
- PGR031G0236
- PGR031G1210
- PGR031G1253
- PGR031G1654
- PGR031G2726
- PGR031G2733
- PGR031G2756
- PGR031G3131
- PGR031G3930
- PGR036G0001
- PGR036G0002
- PGR036G0003
- PGR036G0005
- PGR042G0193
- PGR042G0295
- PGR042G0304
- PGR042G0414
- PGR042G0520
- PGR042G0560
- PGR042G0764
- PGR042G0942
- PGR042G0987
- PGR042G1003
- PGR042G1110
- PGR042G1123
- PGR042G1376
- PGR042G1396
- PGR042G1582
- PGR042G1646
- PGR042G1846
- PGR042G2002
- PGR042G2101
- PGR042G2227
- PGR042G2358
- PGR042G2407
- PGR042G2763
- PGR042G2795
- PGR042G3028
- PGR042G3178
- PGR042G3701
- PGR042G3732
- PGR042G3966
- PGR044G0464
- PGR044G1099
- PGR044G1763
- PGR044G2508
- PGR044G2597
- PGR083G1130
- PGR083G1243
- PGR083G1258
- PGR083G1322
- PGR083G1515
- PGR083G1916
- PGR083G1930
- PGR083G2279
- PGR102G0032
- PGR102G0392
- PGR102G0640
- PGR102G0993
- PGR102G1408
- PGR102G1718
- PGR102G1743
- PGR102G3255
- PGR119G0034
- PGR119G0200
- PGR119G0617
- PGR119G0849
- PGR119G0942
- PGR119G1627
- PGR119G1722
- PGR119G1908
- PGR119G2021
- PGR119G2101
- PGR119G2241
- PGR142G0055
- PGR142G0067
- PGR142G0341
- PGR142G0486
- PGR142G0660
- PGR142G0933
- PGR142G1088
- PGR142G1519
- PGR142G1855
- PGR142G2071
- PGR142G2125
- PGR142G2588
- PGR142G2852
- PGR142G3149
- PGR142G3344
- PGR142G3384
- PGR142G3465
- PGR142G3633
- PGR142G3822
